# Mucilaginibacter yixingensis YX-36

Carbohydrate-active enzymes of this genome, by CAZy family (locus or protein name [GenBank protein]).
Taxonomy ID: 1295612
Lineage: cellular organisms; Bacteria; Pseudomonadati; FCB group; Bacteroidota/Chlorobiota group; Bacteroidota; Sphingobacteriia; Sphingobacteriales; Sphingobacteriaceae; Mucilaginibacter
Glycoside Hydrolases (GH) in 204 proteins; GlycosylTransferases (GT) in 94 proteins; Polysaccharide Lyases (PL) in 32 proteins; Carbohydrate Esterases (CE) in 34 proteins; Carbohydrate-Binding Modules (CBM) in 18 proteins

GH1
  ABZR88_06525 [XCQ96970.1]
GH2
  ABZR88_13010 [XCQ93880.1]
  ABZR88_01125 [XCQ95915.1]
  ABZR88_13610 [XCQ94000.1]
  ABZR88_06145 [XCQ96895.1]
  ABZR88_08795 (GalB) [XCQ97419.1]
  ABZR88_07195 [XCQ97104.1]
  ABZR88_13130 (GalB) [XCQ93904.1]
  ABZR88_06255 [XCQ96917.1]
  ABZR88_06130 [XCQ96892.1]
  ABZR88_07205 [XCQ97106.1]
  ABZR88_05860 (GalB) [XCQ96838.1]
  ABZR88_14890 [XCQ94252.1]
  ABZR88_01060 [XCQ95902.1]
  ABZR88_14800 [XCQ94234.1]
  ABZR88_00980 [XCQ95886.1]
  ABZR88_13475 [XCQ93973.1]
GH2+CBM57+CBM97
  ABZR88_00965 [XCQ95883.1]
GH3
  ABZR88_17280 [XCQ94717.1]
  ABZR88_03150 [XCQ96313.1]
  ABZR88_11095 [XCQ93515.1]
  ABZR88_02130 [XCQ96114.1]
  ABZR88_08685 [XCQ97397.1]
  ABZR88_07190 [XCQ97103.1]
  ABZR88_07200 [XCQ97105.1]
  ABZR88_03415 [XCQ96361.1]
  ABZR88_08735 [XCQ97407.1]
  ABZR88_03160 [XCQ96315.1]
GH3+CBM108
  ABZR88_13115 [XCQ93901.1]
GH5
  ABZR88_04730 [XCQ96617.1]
GH5+CBM6
  ABZR88_03120 [XCQ96307.1]
GH8
  ABZR88_03455 [XCQ96369.1]
GH10
  ABZR88_08805 [XCQ97421.1]
GH13
  ABZR88_11810 (TreZ) [XCQ93650.1]
  ABZR88_12505 [XCQ93782.1]
  ABZR88_13300 [XCQ93938.1]
GH13+GH77
  ABZR88_11815 (TreY) [XCQ93651.1]
GH15
  ABZR88_06765 [XCQ97018.1]
  ABZR88_11800 [XCQ93648.1]
GH16
  ABZR88_20720 [XCQ95387.1]
  ABZR88_07265 [XCQ97118.1]
GH18+CE4+GT2
  ABZR88_01585 [XCQ96006.1]
GH19
  ABZR88_03825 [XCQ96442.1]
GH20
  ABZR88_10040 [XCQ97660.1]
  ABZR88_20745 [XCQ95392.1]
GH23
  ABZR88_18665 [XCQ94985.1]
GH23+CBM50
  ABZR88_18295 [XCQ94911.1]
GH25
  ABZR88_02880 [XCQ96259.1]
GH26+GH26
  ABZR88_07090 [XCQ97083.1]
GH27
  ABZR88_14515 [XCQ94178.1]
  ABZR88_12975 [XCQ93873.1]
  ABZR88_05880 [XCQ96842.1]
GH28
  ABZR88_02900 [XCQ96263.1]
  ABZR88_15015 [XCQ94277.1]
  ABZR88_13125 [XCQ93903.1]
  ABZR88_17865 [XCQ94827.1]
  ABZR88_07310 [XCQ97127.1]
  ABZR88_02195 [XCQ96127.1]
  ABZR88_12955 [XCQ93869.1]
  ABZR88_11400 [XCQ93573.1]
  ABZR88_10520 [XCQ97750.1]
  ABZR88_05960 [XCQ96858.1]
  ABZR88_14895 [XCQ94253.1]
  ABZR88_12860 [XCQ93850.1]
  ABZR88_05425 [XCQ96751.1]
  ABZR88_14875 [XCQ94249.1]
  ABZR88_02910 [XCQ96265.1]
  ABZR88_08040 [XCQ97271.1]
  ABZR88_14885 [XCQ94251.1]
  ABZR88_12880 [XCQ93854.1]
  ABZR88_21725 [XCQ95579.1]
  ABZR88_12190 [XCQ93724.1]
GH29
  ABZR88_12980 [XCQ93874.1]
  ABZR88_11090 [XCQ93514.1]
  ABZR88_12985 [XCQ93875.1]
  ABZR88_06115 [XCQ96889.1]
  ABZR88_08460 [XCQ97353.1]
  ABZR88_08450 [XCQ97351.1]
  ABZR88_13605 [XCQ93999.1]
  ABZR88_02660 [XCQ96215.1]
  ABZR88_05185 [XCQ96706.1]
  ABZR88_08730 [XCQ97406.1]
GH30
  ABZR88_20725 [XCQ95388.1]
  ABZR88_07370 [XCQ97139.1]
  ABZR88_03125 [XCQ96308.1]
  ABZR88_03130 [XCQ96309.1]
GH31
  ABZR88_02655 [XCQ96214.1]
  ABZR88_12990 [XCQ93876.1]
  ABZR88_18205 [XCQ94893.1]
  ABZR88_07495 [XCQ97163.1]
  ABZR88_12500 [XCQ93781.1]
  ABZR88_12165 [XCQ93720.1]
  ABZR88_00835 [XCQ95858.1]
  ABZR88_13305 [XCQ93939.1]
  ABZR88_08060 [XCQ97275.1]
GH33
  ABZR88_01080 [XCQ95906.1]
GH35
  ABZR88_11080 [XCQ93512.1]
  ABZR88_06275 [XCQ96921.1]
  ABZR88_13470 [XCQ93972.1]
  ABZR88_08035 [XCQ97270.1]
  ABZR88_02890 [XCQ96261.1]
GH35+CBM32
  ABZR88_02140 [XCQ96116.1]
GH36
  ABZR88_07210 [XCQ97107.1]
  ABZR88_12945 [XCQ93867.1]
  ABZR88_13120 [XCQ93902.1]
GH37
  ABZR88_05190 (TreF) [XCQ96707.1]
GH39
  ABZR88_00790 [XCQ95849.1]
  ABZR88_01360 [XCQ95962.1]
GH42
  ABZR88_18620 [XCQ94976.1]
GH43
  ABZR88_02705 [XCQ96224.1]
  ABZR88_01045 [XCQ95899.1]
  ABZR88_07130 [XCQ97091.1]
  ABZR88_08100 [XCQ97283.1]
  ABZR88_13480 [XCQ93974.1]
  ABZR88_06140 [XCQ96894.1]
  ABZR88_06295 [XCQ96925.1]
  ABZR88_06290 [XCQ96924.1]
  ABZR88_18210 [XCQ94894.1]
  ABZR88_03175 [XCQ96318.1]
  ABZR88_02135 [XCQ96115.1]
  ABZR88_03265 [XCQ96332.1]
  ABZR88_08765 [XCQ97413.1]
GH43+CBM91
  ABZR88_09020 [XCQ97464.1]
  ABZR88_08800 [XCQ97420.1]
  ABZR88_13460 [XCQ93970.1]
  ABZR88_10510 [XCQ97857.1]
GH43+CBM91+GH43
  ABZR88_08050 [XCQ97273.1]
GH43+GH51
  ABZR88_08055 [XCQ97274.1]
GH51
  ABZR88_02145 [XCQ96117.1]
  ABZR88_06080 [XCQ96882.1]
  ABZR88_12150 (fragment) [XCQ93717.1]
  ABZR88_06165 [XCQ96899.1]
  ABZR88_12155 (fragment) [XCQ93718.1]
GH53
  ABZR88_07335 [XCQ97132.1]
  ABZR88_06160 [XCQ96898.1]
GH65
  ABZR88_12510 [XCQ93783.1]
GH67
  ABZR88_08760 (fragment) [XCQ97412.1]
GH73
  ABZR88_19150 [XCQ95077.1]
GH73+CBM50
  ABZR88_19155 [XCQ95078.1]
GH78
  ABZR88_01115 [XCQ95913.1]
  ABZR88_00970 [XCQ95884.1]
  ABZR88_01070 [XCQ95904.1]
GH88
  ABZR88_11125 [XCQ93521.1]
  ABZR88_13000 [XCQ93878.1]
  ABZR88_11165 [XCQ93529.1]
  ABZR88_03170 [XCQ96317.1]
GH89
  ABZR88_14835 [XCQ94241.1]
GH92
  ABZR88_14880 [XCQ94250.1]
  ABZR88_13140 [XCQ93906.1]
  ABZR88_13110 [XCQ93900.1]
  ABZR88_14870 [XCQ94248.1]
  ABZR88_02810 [XCQ96245.1]
GH95
  ABZR88_12995 [XCQ93877.1]
  ABZR88_07500 [XCQ97164.1]
GH105
  ABZR88_09280 [XCQ97513.1]
  ABZR88_08675 [XCQ97849.1]
  ABZR88_02120 [XCQ96112.1]
  ABZR88_12635 [XCQ93808.1]
  ABZR88_10505 [XCQ97748.1]
  ABZR88_06285 [XCQ96923.1]
  ABZR88_07270 [XCQ97119.1]
  ABZR88_11145 [XCQ93525.1]
  ABZR88_12865 [XCQ93851.1]
GH106
  ABZR88_15380 [XCQ94348.1]
  ABZR88_06235 [XCQ96913.1]
  ABZR88_01130 [XCQ95916.1]
  ABZR88_13465 [XCQ93971.1]
  ABZR88_02895 [XCQ96262.1]
  ABZR88_07105 [XCQ97086.1]
GH106+CE20
  ABZR88_07545 (fragment) [XCQ97173.1]
GH115
  ABZR88_14795 [XCQ94233.1]
  ABZR88_05680 [XCQ96802.1]
  ABZR88_08775 [XCQ97415.1]
GH127
  ABZR88_01135 [XCQ95917.1]
  ABZR88_00855 [XCQ95862.1]
GH130
  ABZR88_21375 (fragment) [XCQ95512.1]
  ABZR88_11550 [XCQ93601.1]
  ABZR88_16695 [XCQ94603.1]
GH137
  ABZR88_00975 [XCQ95885.1]
GH138
  ABZR88_00960 [XCQ95882.1]
GH139
  ABZR88_01825 [XCQ96054.1]
  ABZR88_11795 [XCQ93647.1]
  ABZR88_07510 [XCQ97166.1]
GH140
  ABZR88_01040 [XCQ95898.1]
GH141
  ABZR88_01095 [XCQ95909.1]
GH142
  ABZR88_00955 [XCQ95881.1]
GH143
  ABZR88_01050 [XCQ95900.1]
GH146
  ABZR88_07175 [XCQ97100.1]
GH154
  ABZR88_03180 [XCQ96319.1]
GH158
  ABZR88_07100 [XCQ97085.1]
GH159
  ABZR88_06170 [XCQ96900.1]
  ABZR88_08045 [XCQ97272.1]
GH171
  ABZR88_04005 [XCQ96478.1]
GH173
  ABZR88_17585 [XCQ94777.1]
GH175
  ABZR88_06000 [XCQ96866.1]
GHnc
  ABZR88_09420 [XCQ97539.1]
  ABZR88_17890 [XCQ94832.1]
  ABZR88_14805 [XCQ94235.1]
GT1
  ABZR88_17980 [XCQ94848.1]
  ABZR88_16025 [XCQ94475.1]
GT2
  ABZR88_17595 [XCQ94779.1]
  ABZR88_15945 [XCQ94459.1]
  ABZR88_10235 [XCQ97697.1]
  ABZR88_17615 [XCQ94783.1]
  ABZR88_14320 [XCQ94140.1]
  ABZR88_04430 [XCQ96562.1]
  ABZR88_22140 [XCQ95656.1]
  ABZR88_17340 [XCQ94729.1]
  ABZR88_09575 [XCQ97570.1]
  ABZR88_14375 [XCQ94150.1]
  ABZR88_18925 [XCQ95034.1]
  ABZR88_10605 [XCQ97766.1]
  ABZR88_12560 [XCQ93793.1]
  ABZR88_17335 [XCQ94728.1]
  ABZR88_14275 [XCQ94131.1]
  ABZR88_20085 [XCQ95261.1]
  ABZR88_14235 [XCQ94124.1]
  ABZR88_21165 [XCQ95474.1]
  ABZR88_14280 [XCQ94132.1]
  ABZR88_15985 [XCQ94467.1]
  ABZR88_07995 [XCQ97263.1]
  ABZR88_14300 [XCQ94136.1]
  ABZR88_14285 [XCQ94133.1]
  ABZR88_14305 [XCQ94137.1]
  ABZR88_10690 [XCQ97783.1]
  ABZR88_08960 [XCQ97452.1]
  ABZR88_17315 [XCQ94724.1]
  ABZR88_04745 [XCQ96620.1]
  ABZR88_04995 [XCQ96669.1]
  ABZR88_14335 [XCQ94143.1]
  ABZR88_14340 [XCQ94144.1]
  ABZR88_17545 [XCQ94769.1]
  ABZR88_10610 [XCQ97767.1]
  ABZR88_04415 [XCQ96559.1]
GT2+GH26
  ABZR88_07095 [XCQ97084.1]
GT4
  ABZR88_17345 [XCQ94730.1]
  ABZR88_17610 [XCQ94782.1]
  ABZR88_18050 [XCQ94862.1]
  ABZR88_17550 [XCQ94770.1]
  ABZR88_14360 [XCQ94147.1]
  ABZR88_18045 [XCQ94861.1]
  ABZR88_14255 (AsnB) [XCQ94128.1]
  ABZR88_08910 (fragment) [XCQ97442.1]
  ABZR88_00025 [XCQ95708.1]
  ABZR88_17565 [XCQ94773.1]
  ABZR88_18650 (BshA) [XCQ94982.1]
  ABZR88_08955 [XCQ97451.1]
  ABZR88_17590 (fragment) [XCQ94778.1]
  ABZR88_12755 [XCQ93830.1]
  ABZR88_17570 [XCQ94774.1]
  ABZR88_04365 [XCQ96549.1]
  ABZR88_08930 [XCQ97446.1]
  ABZR88_12775 (fragment) [XCQ93834.1]
  ABZR88_17450 [XCQ94750.1]
  ABZR88_04405 [XCQ96557.1]
  ABZR88_12780 [XCQ93835.1]
  ABZR88_04410 [XCQ96558.1]
  ABZR88_04360 [XCQ96548.1]
  ABZR88_22145 [XCQ95657.1]
  ABZR88_17620 [XCQ94784.1]
  ABZR88_22240 [XCQ95676.1]
  ABZR88_19800 [XCQ95204.1]
  ABZR88_08890 [XCQ97438.1]
  ABZR88_17640 [XCQ94788.1]
  ABZR88_14370 [XCQ94149.1]
GT5
  ABZR88_18505 (fragment) [XCQ94953.1]
  ABZR88_18980 [XCQ95043.1]
GT9
  ABZR88_13940 [XCQ94066.1]
  ABZR88_17630 [XCQ94786.1]
GT11
  ABZR88_14270 (fragment) [XCQ94130.1]
GT19
  ABZR88_01210 (LpxB) [XCQ95932.1]
GT26
  ABZR88_17510 [XCQ94762.1]
GT28
  ABZR88_03900 (MurG) [XCQ96457.1]
GT30
  ABZR88_20900 [XCQ95423.1]
GT32
  ABZR88_14330 [XCQ94142.1]
GT51
  ABZR88_04155 [XCQ96507.1]
  ABZR88_19530 [XCQ95152.1]
  ABZR88_02795 [XCQ96242.1]
  ABZR88_05045 (MtgA) [XCQ96679.1]
GT119
  ABZR88_03895 [XCQ96456.1]
  ABZR88_16995 (RodA) [XCQ94662.1]
GTnc
  ABZR88_14355 [XCQ97869.1]
  ABZR88_17680 [XCQ94795.1]
  ABZR88_12575 [XCQ93796.1]
  ABZR88_13975 [XCQ94073.1]
  ABZR88_15940 [XCQ94458.1]
  ABZR88_17690 [XCQ94797.1]
  ABZR88_12790 [XCQ93837.1]
  ABZR88_17650 [XCQ94790.1]
  ABZR88_14200 [XCQ94117.1]
  ABZR88_14345 [XCQ94145.1]
PL1
  ABZR88_12345 [XCQ93753.1]
  ABZR88_08895 [XCQ97439.1]
  ABZR88_04090 [XCQ96495.1]
  ABZR88_01030 [XCQ95896.1]
  ABZR88_05420 [XCQ96750.1]
  ABZR88_06110 [XCQ96888.1]
  ABZR88_14955 [XCQ94265.1]
PL1+CBM3+CBM3
  ABZR88_13570 [XCQ93992.1]
PL4
  ABZR88_11555 [XCQ93602.1]
PL6
  ABZR88_12950 [XCQ93868.1]
PL8
  ABZR88_11180 [XCQ93532.1]
  ABZR88_11075 [XCQ93511.1]
  ABZR88_06725 [XCQ97010.1]
  ABZR88_08725 [XCQ97405.1]
PL9
  ABZR88_02845 [XCQ96252.1]
PL10
  ABZR88_06385 (PelA) [XCQ96943.1]
  ABZR88_15155 (PelA) [XCQ94303.1]
  ABZR88_07080 [XCQ97081.1]
  ABZR88_08480 (PelA) [XCQ97357.1]
PL11
  ABZR88_11780 [XCQ93644.1]
  ABZR88_05945 [XCQ96855.1]
  ABZR88_05480 [XCQ96762.1]
PL12
  ABZR88_11170 (HepC) [XCQ93530.1]
  ABZR88_11150 (HepC) [XCQ93526.1]
PL13
  ABZR88_11175 [XCQ93531.1]
PL22
  ABZR88_06230 [XCQ96912.1]
  ABZR88_06225 [XCQ96911.1]
  ABZR88_16895 [XCQ94642.1]
PL26
  ABZR88_02840 [XCQ96251.1]
PL29
  ABZR88_11085 [XCQ93513.1]
PL38
  ABZR88_13005 [XCQ93879.1]
PLnc
  ABZR88_16660 [XCQ94596.1]
CE2
  ABZR88_12180 [XCQ93723.1]
  ABZR88_11700 [XCQ93630.1]
  ABZR88_11695 [XCQ93629.1]
CE4
  ABZR88_01530 [XCQ95995.1]
CE8
  ABZR88_02125 [XCQ96113.1]
  ABZR88_10500 [XCQ97747.1]
  ABZR88_02190 [XCQ96126.1]
  ABZR88_07505 [XCQ97165.1]
  ABZR88_10515 [XCQ97749.1]
  ABZR88_02185 [XCQ96125.1]
CE9
  ABZR88_01260 (NagA) [XCQ95942.1]
CE11
  ABZR88_19915 [XCQ95227.1]
CE12
  ABZR88_02165 [XCQ96121.1]
  ABZR88_06260 [XCQ96918.1]
  ABZR88_21545 [XCQ95545.1]
  ABZR88_13795 [XCQ94037.1]
  ABZR88_02160 [XCQ96120.1]
  ABZR88_06270 [XCQ96920.1]
  ABZR88_06215 [XCQ96909.1]
  ABZR88_21550 [XCQ95546.1]
  ABZR88_10525 [XCQ97751.1]
  ABZR88_06265 [XCQ96919.1]
CE14
  ABZR88_15595 (Bshb1) [XCQ94390.1]
CE15
  ABZR88_06005 [XCQ96867.1]
  ABZR88_15385 [XCQ94349.1]
CE19
  ABZR88_01085 [XCQ95907.1]
CE20
  ABZR88_01830 [XCQ96055.1]
  ABZR88_04460 (fragment) [XCQ96568.1]
  ABZR88_07235 [XCQ97112.1]
  ABZR88_06250 [XCQ96916.1]
  ABZR88_08770 [XCQ97414.1]
CEnc
  ABZR88_04780 [XCQ96627.1]
CBM48+GH13
  ABZR88_12490 (GlgB) [XCQ97866.1]
  ABZR88_11805 (GlgX) [XCQ93649.1]
  ABZR88_13290 [XCQ93936.1]
CBM50+CBM50+CBM50
  ABZR88_06715 [XCQ97008.1]
CBMnc
  ABZR88_14945 [XCQ94263.1]